Perturbed thyroid hormone homeostasis leading to developmental neurotoxicity
Organism: Danio rerio. WikiPathways WP5517.
This pathway was inferred from Homo sapiens pathway WP5517.gpml (WP5517_r138127) with a 100.0% conversion rate.
Classified as: neurodevelopmental disorder pathway; neuron; oligodendrocyte

The Adverse Outcome Pathway (AOP) for thyroid hormone-mediated neurodevelopmental adversities describes how disruptions in thyroid hormone homeostasis lead to impaired neurodevelopment. It begins with molecular initiating events (MIEs) such as altered thyroid hormone transport, metabolism, or receptor signaling, affecting key players like MCT8 (SLCO1A2), OATP1C1 (SLCO1C1), and thyroid hormone receptors (TRα1). These disruptions impair cellular processes essential for neurodevelopment, including myelination, synaptogenesis, and neural network formation, particularly in astrocytes, neurons, and oligodendrocytes. As a result, key events (KEs) such as reduced thyroid hormone availability in the brain, altered neuronal differentiation, and impaired synaptic function occur, ultimately leading to adverse outcomes like cognitive deficits and neurodevelopmental disorders.

Steps of the pathway (the order is not curated; it follows the arrows of the diagram):
1. Decreased T3/T4 availability -> Decreased membrane transport of T3
2. Decreased membrane transport of T3 -> Reduced levels of intracellular T3
3. Decreased membrane transport of T3 is linked to slco1d1
4. Decreased membrane transport of T3 is linked to slco1c1
5. Decreased membrane transport of T3 is linked to SLCO3A1 (slco3a1b)
6. Decreased membrane transport of T3 is linked to slco4a1
7. Decreased membrane transport of T3 is linked to slc7a5
8. Decreased membrane transport of T3 is linked to slc7a8a
9. Decreased membrane transport of T3 is linked to FQ311908.1 (slc16a2)
10. Decreased membrane transport of T3 is linked to slc16a10
11. Reduced levels of intracellular T3 -> Reduced activation TRa1
12. Reduced activation TRa1 -> Reduced levels of BDNF
13. Reduced levels of BDNF -> Decreased synaptogenesis
14. Decreased synaptogenesis -> Decreased network formation
15. Decreased network formation -> Decreased cognition
16. Reduced activation TRa1 -> Decreased cell proliferation
17. Reduced activation TRa1 -> Altered myelin gene expression
18. Decreased cell proliferation -> Hypomyelination
19. Hypomyelination -> Decreased axon insulation
20. Hypomyelination is linked to [Oligodendrocyte specification and differentiation, leading to myelin components for CNS]
21. Decreased axon insulation -> Decreased neural network communication
22. Decreased neural network communication -> Abnormal white matter
23. Abnormal white matter -> Decreased cognition
24. Abnormal white matter -> Decreased motor function
25. Altered myelin gene expression -> Hypomyelination
26. [BDNF signaling pathway] is linked to Reduced levels of BDNF
27. [Hippocampal synaptogenesis and neurogenesis] is linked to Decreased synaptogenesis
28. [Cell cycle] is linked to Decreased cell proliferation
29. [Oligodendrocyte specification and differentiation, leading to myelin components for CNS] is linked to Altered myelin gene expression

Gene products (8): slc16a2, slco1c1, slco3a1b, slco4a1, slco1d1, slc7a5, slc7a8a, slc16a10

Linked pathways: Hippocampal synaptogenesis and neurogenesis; BDNF signaling pathway; Oligodendrocyte specification and differentiation, leading to myelin components for CNS; Cell cycle
Diagram labels: Neuron; Oligodendrocyte
References:
- Dierichs NTOM et al. (2025) Mechanisms of developmental neurotoxicity mediated by perturbed thyroid hormone homeostasis in the brain: an adverse outcome pathway network. Crit Rev Toxicol. PMID 40062460